# RNA biosynthesis > RNA polymerase II-dependent transcription > transcription elongation > PAF1C transcription initiation and elongation complex > component VIP3/SKI8

Organism: Marchantia polymorpha
Source: MapMan bin assignment (PLAZA 5.0)

Genes assigned to this bin (1):
- Mapoly0001s0052

Identifier: 15.3.5.1.6
Parent bin: RNA biosynthesis > RNA polymerase II-dependent transcription > transcription elongation > PAF1C transcription initiation and elongation complex
